AGORA2 Lagierella massiliensis CSUR P2012: genome-scale metabolic model of Lagierella massiliensis CSUR P2012 (version 2.01)
AGORA2 reconstructs the metabolism of human-associated microbes: drafts from KBase/ModelSEED refined with the DEMETER pipeline (Heinken et al. 2023, PMID 36658342).

The model has 755 reactions, 728 metabolites and 409 genes. Metabolites by compartment: cytoplasm 618, extracellular 110.
Reactions are grouped by the subsystem they have in other AGORA2 strains.

Subsystems (reactions, genes):
- Exchange/demand reaction: 116, 99
- Transport, extracellular: 115, 72
- Glycerophospholipid metabolism: 99, 10
- Nucleotide interconversion: 48, 20
- Cell wall biosynthesis: 37, 34
- Folate metabolism: 24, 20
- Glycolysis/gluconeogenesis: 24, 18
- Pyrimidine synthesis: 20, 8
- Peptide metabolism: 18, 2
- Pentose phosphate pathway: 14, 11
- Glycine, serine, alanine, and threonine metabolism: 13, 15
- Terpenoid backbone biosynthesis: 13, 4
- NAD metabolism: 13, 8
- Ubiquinone and other terpenoid-quinone biosynthesis: 12, 0
- Pyrimidine catabolism: 12, 6
- Methionine and cysteine metabolism: 11, 11
- Pyruvate metabolism: 10, 9
- Starch and sucrose metabolism: 10, 3
- Arginine and proline metabolism: 9, 9
- Alanine and aspartate metabolism: 9, 10
- Aminosugar metabolism: 9, 6
- Fatty acid synthesis: 8, 2
- CoA synthesis: 8, 4
- Purine catabolism: 8, 4
- Purine synthesis: 8, 7
- Phenylalanine metabolism: 8, 8
- Citric acid cycle: 7, 3
- Vitamin B12 metabolism: 5, 0
- Vitamin B6 metabolism: 4, 2
- Urea cycle: 4, 4
- Beta-alanine metabolism: 3, 1
- Respiration: 3, 1
- Biotin metabolism: 3, 1
- Tetrahydrobiopterin metabolism: 3, 2
- Cholesterol metabolism: 3, 2
- Glyoxylate and dicarboxylate metabolism: 3, 4
- Vitamin B2 metabolism: 3, 2
- Glutamate metabolism: 3, 2
- Nucleotide salvage pathway: 3, 3
- Fatty acid oxidation: 2, 1
- Glutathione metabolism: 2, 2
- Fructose and mannose metabolism: 2, 2
- tRNA Charging: 2, 2
- Histidine metabolism: 2, 2
- Lysine metabolism: 2, 1
- Tyrosine metabolism: 2, 3
- ROS detoxification: 2, 2
- Sulfur metabolism: 2, 2
- Aminobenzoate degradation: 1, 1
- Galactose metabolism: 1, 0
- Nitrogen metabolism: 1, 1
- Valine, leucine, and isoleucine metabolism: 1, 1
- Inositol phosphate metabolism: 1, 1
- Squalene and cholesterol synthesis: 1, 1
- Oxidative phosphorylation: 1, 1
- Propanoate metabolism: 1, 1
- Lipoate metabolism: 1, 2
- Selenoamino acid metabolism: 1, 1
- Thiamine metabolism: 1, 1
- Others: 1, 1
- CoA catabolism: 1, 1
- Reactions with no subsystem: 1, 0